One subsystem of 244447 (GEMsforTrophicLevels), a genome-scale metabolic model of Cynoglossus semilaevis: 10 reactions and 8 genes.

reaction | equation | compartment | EC | gene rule | PMID
Lecithin Retinol Acyltransferase | PC-LD pool + retinol → 2-lysolecithin pool + retinyl-ester | cytosol | - | LOC103389580 | 14596594, 1503811, 15474300
Lecithin Retinol Acyltransferase (11-Cis) | 11-cis-retinol + PC-LD pool → 2-lysolecithin pool + retinyl-ester | cytosol | 1.14.14.1 | - | 1503811
Lecithin Retinol Acyltransferase (9-Cis) | 9-cis-retinol + PC-LD pool → 2-lysolecithin pool + Fatty Acid 9-Cis-Retinol | cytosol | 5.4.99.7 | - | 1503811
Retinol Dehydrogenase (9-Cis, NADPH) | 9-cis-retinol + NADP+ → 9-cis-retinal + H+ + NADPH | cytosol | 1.1.1.105 | rdh14b or LOC103376800 or rdh12 or LOC103381690 or LOC103392243 or LOC103396624 | 12226107, 12372410, 12435598, 1503811, 15258582, 15322982
RE1906 | 9-cis-retinal + H+ + NADPH + O2 → 4-OH-retinal + H2O + NADP+ | cytosol | 2.5.1.18 | - | 9647871
RE1905 | 11-cis-retinal + H+ + NADPH + O2 → 4-OH-9-cis-retinal + H2O + NADP+ | cytosol | 2.5.1.18 | - | 9647871
Glucuronosyltransferase | UDP-glucuronate + Rac-5,6-Epoxy-Retinoate → rac-5,6-epoxy-retinoyl-beta-D-glucuronide + UDP | cytosol | 2.4.1.17 | LOC103392321 | 10702251
RE2152 | H2O + 2 NAD+ + Vitamin A2 ⇌ 3 H+ + 2 NADH + All-Trans-3,4-Didehydroretinoate | cytosol | 1.14.99.1 | - | 9647871
RE2250 | 13,14-Epoxy-Retinol ⇌ 14-Hydroxy-4,14-Retro-Retinol | cytosol | 2.1.1.6 | - | 9647871
RE2452 | H2O + 13,14-Epoxy-Retinol ⇌ 13,14-Dihydroxy-Retinol | cytosol | - | - | 7642543

Subsystem: Vitamin A metabolism